Organism: Pannonibacter phragmitetus. Proteins placed by automatic annotation (unreviewed entries).

Sub-pathway: L-threonine from L-aspartate
Step 1 of 5: aspartate kinase (EC 2.7.2.4). Genes: APZ00_08360 (A0A0U3Q3A2)
  L-aspartate + ATP = 4-phospho-L-aspartate + ADP [RHEA:23776]
Step 2 of 5: aspartate-semialdehyde dehydrogenase (EC 1.2.1.11). Genes: asd (APZ00_07835, A0A0U3PDN6)
  L-aspartate 4-semialdehyde + phosphate + NADP(+) = 4-phospho-L-aspartate + NADPH + H(+) [RHEA:24284]
Step 4 of 5: homoserine kinase (EC 2.7.1.39). Genes: thrB (APZ00_00945, A0A0U3N854)
  L-homoserine + ATP = O-phospho-L-homoserine + ADP + H(+) [RHEA:13985]
Step 5 of 5: threonine synthase (EC 4.2.3.1). Genes: APZ00_00985 (A0A0U3MZ48)
  O-phospho-L-homoserine + H2O = L-threonine + phosphate [RHEA:10840]

Not placed at a step:
Other members. Genes: APZ00_16430 (A0A0L0J0Z9)

Pathway: L-threonine biosynthesis (amino-acid biosynthesis) in Pannonibacter phragmitetus.
